Sulfate assimilation in Homarus americanus

Class: Sulfur metabolism. Proteins placed by automatic annotation (unreviewed entries).

Other members. Genes: Papss-L (Hamer_G017364, A0A8J5JLM1)
